Organism: Metarhizium hybridum. Proteins placed by automatic annotation (unreviewed entries).

Other members. Genes: MAN_07819 (A0A0B4EX28), MAN_03066 (A0A0B4F209), MAN_03578 (A0A0B4FLK8)

Pathway: cellulose degradation (glycan metabolism) in Metarhizium hybridum.
